L-leucine biosynthesis in Vibrio cholerae O1 biovar El Tor str. N16961

Class: Amino-acid biosynthesis. Proteins placed by automatic annotation (unreviewed entries).

Sub-pathway: L-leucine from 3-methyl-2-oxobutanoate
Step 4 of 4: branched-chain-amino-acid transaminase (EC 2.6.1.42). Genes: ilvE (VC_0029, Q9KVV9)
  L-leucine + 2-oxoglutarate = 4-methyl-2-oxopentanoate + L-glutamate [RHEA:18321]
  L-valine + 2-oxoglutarate = 3-methyl-2-oxobutanoate + L-glutamate [RHEA:24813]
  L-isoleucine + 2-oxoglutarate = (S)-3-methyl-2-oxopentanoate + L-glutamate [RHEA:24801]
